Cysteine Metabolism in Winogradskyella psychrotolerans RS 3
Subsystem of EMBL GEMs Winogradskyella psychrotolerans RS 3, a genome-scale metabolic model of Winogradskyella psychrotolerans RS 3. It holds 13 reactions and 22 genes.
The model file names no subsystems; reactions are grouped by the subsystem or pathway that their identifiers have in BiGG, VMH, KEGG or MetaCyc, so a group may be only a fragment of its pathway.

- Cys-Gly + H2O -> L-Cysteine + Glycine in the cytosol. Alanyl aminopeptidase (cys-gly) (EC 3.4.13.18), encoded by WP_020894279.1 or WP_020895077.1 or WP_020896309.1 or WP_020896892.1 or WP_020897951.1.
- L-Cysteine + H2O -> Hydrogen sulfide + Ammonium + Pyruvate in the cytosol. Cysteine Desulfhydrase (EC 4.4.1.8), encoded by WP_020895026.1 or WP_020898073.1.
- O-Acetyl-L-serine + Hydrogen sulfide -> Acetate + L-Cysteine + H+ in the cytosol. Cysteine synthase (EC 2.5.1.65), encoded by WP_020895503.1 or WP_020895846.1 or WP_020897858.1.
- L-Cysteine -> L-Alanine + Sulfur in the cytosol. Cysteine desulfurase, encoded by WP_020897951.1.
- 2-Oxoglutarate + L-Cysteine <-> L-Glutamate + Mercaptopyruvate in the cytosol. Cysteine transaminase (EC 2.6.1.3), encoded by WP_020895187.1.
- ATP + GTP + H2O + Sulfate -> Adenosine 5'-phosphosulfate + GDP + Phosphate + Diphosphate in the cytosol. Sulfate adenyltransferase (EC 2.7.7.4), encoded by WP_020896662.1 or (WP_020895745.1 and WP_020895746.1).
- Adenosine 5'-phosphosulfate + ATP -> ADP + H+ + 3'-Phosphoadenylyl sulfate in the cytosol. Adenylyl-sulfate kinase (EC 2.7.1.25), encoded by WP_020895747.1 or WP_020897331.1 or (WP_020895745.1 and WP_020895746.1).
- 3'-Phosphoadenylyl sulfate + Reduced thioredoxin -> 2 H+ + Adenosine 3',5'-bisphosphate + Sulfite + Oxidized thioredoxin in the cytosol. Phosphoadenylyl-sulfate reductase (thioredoxin) (EC 1.8.4.8), encoded by WP_020895175.1 or WP_020898224.1 or (WP_020894687.1 and WP_020895175.1) or (WP_020895175.1 and WP_020898224.1).
- H2O + Adenosine 3',5'-bisphosphate -> AMP + Phosphate in the cytosol. 3',5'-bisphosphate nucleotidase (EC 3.1.3.7), encoded by WP_020895743.1 or WP_020895786.1.
- 5 H+ + 3 NADPH + Sulfite -> 3 H2O + Hydrogen sulfide + 3 NADP+ in the cytosol. Sulfite reductase  NADPH2 (EC 1.8.1.2), no gene assigned.
- Acetyl-CoA + L-Serine <-> O-Acetyl-L-serine + CoA in the cytosol. Serine O-acetyltransferase (EC 2.3.1.30), encoded by WP_040757583.1.
- O-Acetyl-L-serine + Thiosulfate -> Acetate + S-Sulfo-L-cysteine in the cytosol. O-acetyl-L-serine sulfhydrylase (EC 2.5.1.47), encoded by WP_020895503.1.
- 2 Reduced glutathione + S-Sulfo-L-cysteine -> L-Cysteine + Oxidized glutathione + H+ + Sulfite in the cytosol. S-sulfo-L-cysteine sulfite lyase, no gene assigned.